phosphatidylcholine biosynthesis I

Organism: Oryza punctata
Source: OpunctataCyc enzyme list, placed on PMN pathways by enzyme name (computationally predicted pathway/genome database)

Identifier: PWY3O-450
Synonyms: CDP-choline pathway; Kennedy pathway
Pathway class: Phosphatidylcholine Biosynthesis
Evidence in the reference record: author statement, computational
References: PMID 16807089

Summary (from the reference record of this pathway):
General Background Phosphatidylcholine is one of the major constituents of membrane phospholipids in eukaryotes (see superpathway of phospholipid biosynthesis II (plants)). It is also present in the membranes of some bacteria. The phosphatidylcholine biosynthetic pathways vary among different organisms. At least four alternative routes have been reported in plants (see 1-4 below, [PMID 16666397, 16666464, 11115895, 7998981, 15147879]). Additional routes were reported in animals and yeast (see 1 and 5 below, [PMID 438165, 16246068] and reviewed in [PMID 18204095, 17010666]) and bacteria (see 1, 5 and 6 below, [PMID 10858449, 14756787] and reviewed in [PMID 14663079, 20656373]). 1) The first pathway (depicted here) is a branch of the Kennedy pathway for the de novo biosynthesis of phosphatidylethanolamine (a phosphatidylethanolamine) and phosphatidylcholine (a phosphatidylcholine) in eukaryotes (reviewed in [PMID 20503434]) (see also phosphatidylethanolamine biosynthesis II). 2) The second pathway (phosphatidylcholine biosynthesis II) depends on three consecutive N-methylation steps that are carried out on phospho-bases, phosphoethanolamine, phospho-N-methylethanolamine, and phospho-N-dimethylethanolamine. 3) The third pathway (phosphatidylcholine biosynthesis III) depends on an initial N-methylation with phospho-base phosphoethanolamine, and followed by two downstream N-methylations on phosphatidyl-bases, phosphatidyl-N-methylethanolamine and phosphatidyl-N-dimethylethanolamine. In plants, phosphatidyl-N-methylethanolamine is believed to be derived from CDP-methylethanolamine, whereas in animals, it is a direct methylation product from phosphatidylethanolamine [PMID 438165]. 4) The fourth pathway (phosphatidylcholine biosynthesis IV) depends on two N-methylations with phospho-base phosphoethanolamine and phospho-N-methylethanolamine, followed by a downstream N-methylation on phosphatidyl-base phosphatidyl-N-dimethylethanolamine. 5) The fifth pathway (phosphatidylcholine biosynthesis V) depends on the direct conversion of the phosphatidyl-base phosphatidylethanolamine to phosphatidylcholine by successive methylations. 6) The sixth pathway (phosphatidylcholine biosynthesis VI) involves a one-step direct condensation of choline with CDP-diacylglycerol to form phosphatidylcholine by the bacterial enzyme phosphatidylcholine synthase (EC 2.7.8.24). About This Pathway This pathway depends on choline kinase and on the availability of choline. Animals obtain choline, an essential nutrient, primarily from the diet. They can also produce choline by conversion of phosphatidylethanolamine to phosphatidylcholine (see 5 above) followed by catabolism of phosphatidylcholine to choline (see pathway phospholipases) (reviewed in [PMID 18204095]). The yeast Saccharomyces cerevisiae also utilizes the pathway shown here, although the methylation pathway shown in phosphatidylcholine biosynthesis V is its primary pathway. In the pathway shown here, either exogenous choline is taken up by active transport, or endogenous choline can be obtained from phosphatidylcholine turnover (reviewed in [PMID 17010666, 16246068]). It is generally accepted that plants produce phosphatidylcholine via a mixed CDP-choline and methylation pathway (in [PMID 15147879]) (see pathway superpathway of phosphatidylcholine biosynthesis). Choline kinase activity has been reported from a number of plants such as Arabidopsis [PMID 15147879], soybean [PMID 8934624] and castor bean [PMID 2925673]. In Arabidopsis, this pathway is significant when the plants are under salt stress [PMID 2925673]. In addition, this pathway has been identified in the bacterium Treponema denticola [PMID 14756787].

Reaction steps:
1. choline + ATP => H+ + phosphocholine + ADP (EC 2.7.1.32; CHOLINE-KINASE-RXN)
   enzyme: choline kinase, encoded by OPUNC01G28770, OPUNC05G21380, OPUNC01G05210
2. H+ + phosphocholine + CTP => CDP-choline + diphosphate (EC 2.7.7.15; 2.7.7.15-RXN)
   enzyme: CTP:phosphocholine cytidylyltransferase, encoded by OPUNC02G04720, OPUNC10G18180, OPUNC08G03700
3. a 1,2-diacyl-sn-glycerol + CDP-choline => a phosphatidylcholine + CMP + H+ (EC 2.7.8.2; RXN-5781)
   enzyme: diacylglycerol cholinephosphotransferase, encoded by OPUNC02G00940, OPUNC06G06290, OPUNC06G18740

Genes (9): OPUNC01G28770, OPUNC05G21380, OPUNC01G05210, OPUNC02G04720, OPUNC10G18180, OPUNC08G03700, OPUNC02G00940, OPUNC06G06290, OPUNC06G18740
